One subsystem of EMBL GEMs Streptomyces vitaminophilus DSM 41686, a genome-scale metabolic model of Streptomyces vitaminophilus DSM 41686: 20 reactions and 8 genes.
The model file names no subsystems; reactions are grouped by the subsystem or pathway that their identifiers have in BiGG, VMH, KEGG or MetaCyc, so a group may be only a fragment of its pathway.

1. FASm220
   3 H+ + (S)-Methylmalonyl-CoA + 2 NADPH + Arachidic acid => CO2 + CoA + H2O + 2 NADP+ + Methyl behenic acid  (cytosol)
   Genes: WP_040912125.1

2. FASm240
   3 H+ + (S)-Methylmalonyl-CoA + 2 NADPH + Methyl behenic acid => CO2 + CoA + H2O + 2 NADP+ + Dimethyl lignoceric acid  (cytosol)
   Genes: WP_040912125.1

3. FASm260
   3 H+ + (S)-Methylmalonyl-CoA + 2 NADPH + Dimethyl lignoceric acid => CO2 + CoA + H2O + 2 NADP+ + Tri-methyl hexacosanoate  (cytosol)
   Genes: WP_040912125.1

4. FASm280
   3 H+ + (S)-Methylmalonyl-CoA + 2 NADPH + Tri-methyl hexacosanoate => CO2 + CoA + H2O + 2 NADP+ + Tetra-methyl octacosanoate  (cytosol)
   Genes: WP_040912125.1

5. PDIMAS
   2 H+ + 2 Tetra-methyl octacosanoate + Phthiocerol A => 2 H2O + Phthiocerol dimycocerosate A (Mtb)  (cytosol)
   Genes: WP_018381488.1

6. PPDIMAS
   2 H+ + 2 Tetra-methyl octacosanoate + Phenolphtiocerol => 2 H2O + Phenol phthiocerol dimycocerosate (Mtb)  (cytosol)
   Genes: WP_018381488.1

7. GGLUCT2
   5 L Glutamyl L alanine => L-Alanine + 5-Oxoproline  (cytosol)

8. AACPS11
   4-Hydroxybenzoate + Acyl carrier protein + ATP => AMP + Diphosphate + 4-hydroxybenzoyl ACP  (cytosol)

9. FASPHDCA
   24 H+ + 8 Malonyl-[acyl-carrier protein] + 16 NADPH + 4-hydroxybenzoyl ACP => 8 Acyl carrier protein + 8 CO2 + 8 H2O + 16 NADP+ + Phenol palmitic acid ACP  (cytosol)

10. ARACHTA
   Acyl carrier protein + Arachidyl coenzyme A <=> CoA + Eicosanoyl-ACP (n-C20:0)  (cytosol)

11. PREPTHS
   14 H+ + 2 Malonyl-CoA + 2 (S)-Methylmalonyl-CoA + 10 NADPH + Eicosanoyl-ACP (n-C20:0) => 2 CO2 + 4 CoA + 5 H2O + 10 NADP+ + Phthiocerol precursor bound ACP  (cytosol)
   Genes: WP_018381504.1 and WP_018381505.1 and WP_018381506.1 and WP_018381507.1 and WP_018382893.1

12. PREPHACPH
   H2O + Phthiocerol precursor bound ACP => Acyl carrier protein + H+ + Phthiocerol precursor  (cytosol)
   Genes: WP_018381683.1

13. PREPTTA
   Acyl carrier protein + Phthiocerol precursor bound coenzyme A <=> CoA + Phthiocerol precursor bound ACP  (cytosol)

14. FACOALPREPH
   ATP + CoA + Phthiocerol precursor => AMP + Diphosphate + Phthiocerol precursor bound coenzyme A  (cytosol)
   Genes: WP_018381488.1

15. PHTHDLS
   H+ + Phthiocerol precursor => CO2 + Phthiodolone  (cytosol)

16. PHTHS
   S-Adenosyl-L-methionine + NADPH + Phthiodolone => S-Adenosyl-L-homocysteine + NADP+ + Phthiocerol A  (cytosol)

17. PREPTHS2
   14 H+ + 2 Malonyl-CoA + 2 (S)-Methylmalonyl-CoA + 10 NADPH + Phenol palmitic acid ACP => 2 CO2 + 4 CoA + 5 H2O + 10 NADP+ + Phenolic phthiocerol precursor bound ACP  (cytosol)
   Genes: WP_018381504.1 and WP_018381505.1 and WP_018381506.1 and WP_018381507.1 and WP_018382893.1

18. PREPPACPH
   H2O + Phenolic phthiocerol precursor bound ACP => Acyl carrier protein + H+ + Phenolic phthiocerol precursor  (cytosol)
   Genes: WP_018381683.1

19. PHTHDLS2
   H+ + Phenolic phthiocerol precursor => CO2 + Phenolic phthiodiolone  (cytosol)

20. PHTHS2
   S-Adenosyl-L-methionine + NADPH + Phenolic phthiodiolone => S-Adenosyl-L-homocysteine + NADP+ + Phenolphtiocerol  (cytosol)

Genes: WP_018381488.1, WP_040912125.1, WP_018381683.1, WP_018381504.1, WP_018381505.1, WP_018381506.1, WP_018381507.1, WP_018382893.1

Subsystem: Membrane Metabolism